External stimuli response > symbiont > symbiosis signalling pathway > infection-specific kinase (RINRK)
Oryza brachyantha, MapMan bin assignment (PLAZA 5.0)

Identifier: 26.10.1.11
Parent bin: External stimuli response > symbiont > symbiosis signalling pathway

Genes assigned to this bin (1):
- LOC102708938 (probable leucine-rich repeat receptor-like protein kinase At1g68400)
